Organism: Punica granatum
Source: MapMan bin assignment (PLAZA 5.0)

Genes assigned to this bin (20):
PGR004G2841, PGR031G0295, PGR031G1767, PGR031G2171, PGR031G2582, PGR031G2830, PGR035G0005, PGR042G2843, PGR042G3188, PGR083G0720, PGR083G2738, PGR102G0118, PGR102G1111, PGR102G1154, PGR102G2197, PGR119G0458, PGR119G2107, PGR142G0263, PGR142G0724, PGR142G4337

MapMan bin: Protein modification > phosphorylation > CAMK protein kinase superfamily > SNF1-related protein kinase (SnRK3)
Identifier: 18.4.5.3
Parent bin: Protein modification > phosphorylation > CAMK protein kinase superfamily
